# RNA degradation - Globicatella sanguinis
KEGG pathway gsg03018
Organism: Globicatella sanguinis (Prokaryotes > Bacteria > Bacilli > Globicatella)
Genes are placed on KEGG's reference pathway by orthology. The organism may not use every step.
Only part of this genome's gene assignments is listed here.
Class: Genetic Information Processing > Folding, sorting and degradation

Genes:
- pfkA (CYJ72_001570): 6-phosphofructokinase [K00850; EC 2.7.1.11]
- pnp (CYJ72_010105): polyribonucleotide nucleotidyltransferase [K00962; EC 2.7.7.8]
- eno (CYJ72_008200): phosphopyruvate hydratase [K01689; EC 4.2.1.11]
- rho (CYJ72_007445): transcription termination factor Rho [K03628]
- dnaK (CYJ72_001440): molecular chaperone DnaK [K04043]
- groL (CYJ72_008635): chaperonin GroEL [K04077; EC 5.6.1.7]
- rnr (CYJ72_003780): ribonuclease R [K12573; EC 3.1.13.1]
- rny (CYJ72_001895): ribonucrease Y [K18682; EC 3.1.-.-]
